Phosphotransferase system (PTS) - Borrelia miyamotoi CT14D4
KEGG pathway bmiy02060
Organism: Borrelia miyamotoi CT14D4 (Prokaryotes > Bacteria > Spirochaetota > Borrelia)
Projected from a reference pathway through KEGG orthologs, so not all of it need apply to this organism.
Class: Environmental Information Processing > Membrane transport

The phosphoenolpyruvate (PEP)-dependent phosphotransferase system (PTS) is a major mechanism used by bacteria for uptake of carbohydrates, particularly hexoses, hexitols, and disaccharides, where the source of energy is from PEP. The PTS consists of two general components, enzyme I (EI) and histidine phosphocarrier protein (HPr), and of membrane-bound sugar specific permeases (enzymes II). Each enzyme II (EII) complex consists of one or two hydrophobic integral membrane domains (domains C and D) and two hydrophilic domains (domains A and B). EII complexes may exist as distinct proteins or as a single multidomain protein. The PTS catalyzes the uptake of carbohydrates and their conversion into their respective phosphoesters during transport. There are four successive phosphoryl transfers in the PTS. Initial autophosphorylation of EI, using PEP as a substrate, is followed by transfer of the phosphoryl group from EI to HPr. EIIA catalyzes the self-phosphoryl transfer from HPr after which the phosphoryl group is transferred to histidine or cysteine residues of EIIB. The sugar is transported through the membrane-bound EIIC and is phosphorylated by the appropriate sugar-specific EIIB.

[Interactions and regulation (reference wiring, genes placed by orthology)]
RJ61_02740 [ptsI] activates RJ61_02735 [ptsH]/RJ61_02185 [ptsH] by phosphorylation.
RJ61_02735 [ptsH]/RJ61_02185 [ptsH] activates RJ61_02745 [crr], RJ61_04095 [nagE] and the complex of RJ61_03160 [malX]/RJ61_00560 [malX] + RJ61_02745 [crr] by phosphorylation.
RJ61_02745 [crr] is linked to D-Glucose 6-phosphate (relation type not given).
RJ61_04095 [nagE] is linked to N-Acetyl-D-glucosamine 6-phosphate (relation type not given).
The complex of RJ61_03160 [malX]/RJ61_00560 [malX] + RJ61_02745 [crr] is linked to Maltose 6'-phosphate/D-Glucose 6-phosphate (relation type not given).
RJ61_02745 [crr] is linked to Arbutin 6-phosphate/Salicin 6-phosphate/6-Phospho-beta-D-glucosyl-(1,4)-D-glucose (relation type not given).
RJ61_02745 [crr] is linked to N-Acetylmuramic acid 6-phosphate (relation type not given).
RJ61_02745 [crr] is linked to alpha,alpha'-Trehalose 6-phosphate (relation type not given).
RJ61_02735 [ptsH]/RJ61_02185 [ptsH] activates RJ61_03080 [fruA] by phosphorylation.
D-Glucose is linked to RJ61_02745 [crr] (relation type not given).
RJ61_03085 [fruK] is linked to beta-D-Fructose 1,6-bisphosphate (relation type not given).
N-Acetyl-D-glucosamine is linked to RJ61_04095 [nagE] (relation type not given).
Maltose/D-Glucose is linked to the complex of RJ61_03160 [malX]/RJ61_00560 [malX] + RJ61_02745 [crr] (relation type not given).
Arbutin/Salicin/Cellobiose is linked to RJ61_02745 [crr] (relation type not given).
alpha,alpha-Trehalose is linked to RJ61_02745 [crr] (relation type not given).
N-Acetylmuramate is linked to RJ61_02745 [crr] (relation type not given).

[Genes]
RJ61_02740: phosphoenolpyruvate-protein phosphotransferase [K08483; EC 2.7.3.9]
RJ61_02735: phosphocarrier protein HPr [K02784]
RJ61_02185: phosphocarrier protein HPr [K02784]
RJ61_02745: PTS glucose transporter subunit IIA [K02777; EC 2.7.1.-]
RJ61_04095: PTS sucrose transporter subunit IIBC [K02804; EC 2.7.1.193]
RJ61_03160: PTS glucose transporter subunit IIB [K02791; EC 2.7.1.199, 2.7.1.208]
RJ61_00560: PTS mannose transporter subunit IIB [K02791; EC 2.7.1.199, 2.7.1.208]
RJ61_03080: PTS fructose transporter subunit IIA [K02770; EC 2.7.1.202]
RJ61_03085: 1-phosphofructokinase [K00882; EC 2.7.1.56]
